Organism: Musa acuminata subsp. malaccensis. Proteins placed by automatic annotation (unreviewed entries).

Member: deoxyhypusine monooxygenase (EC 1.14.99.29). Genes: Ma07_g16810 (A0A804JWJ0)
  [eIF5A protein]-deoxyhypusine + AH2 + O2 = [eIF5A protein]-hypusine + A + H2O [RHEA:14101]

Pathway: eIF5A hypusination (protein modification) in Musa acuminata subsp. malaccensis.
